Selenocysteinyl-tRNA(Sec) biosynthesis in Dietzia timorensis

Class: Aminoacyl-tRNA biosynthesis. Proteins placed by automatic annotation (unreviewed entries).

Sub-pathway: L-seryl-tRNA(Sec) from L-serine and tRNA(Sec)
Step 1 of 1: serine--tRNA ligase (EC 6.1.1.11). Genes: serS (BJL86_0219, A0A173LKB6)
  tRNA(Sec) + L-serine + ATP = L-seryl-tRNA(Sec) + AMP + diphosphate + H(+) [RHEA:42580]
  tRNA(Ser) + L-serine + ATP = L-seryl-tRNA(Ser) + AMP + diphosphate + H(+) [RHEA:12292]
